MapMan bin: Redox homeostasis > ascorbate-based redox regulation > glutathione reductase (GR)
Species: Daucus carota
Database: MapMan bin assignment (PLAZA 5.0)
Identifier: 10.5.4
Parent bin: Redox homeostasis > ascorbate-based redox regulation

Genes assigned to this bin (2):
- DCAR_001395
- DCAR_005850
